Organism: Sphingomonas changnyeongensis. Proteins placed by automatic annotation (unreviewed entries).

Sub-pathway: ADP-L-glycero-beta-D-manno-heptose from D-glycero-beta-D-manno-heptose 7-phosphate
Step 4 of 4: ADP-glyceromanno-heptose 6-epimerase (EC 5.1.3.20). Genes: rfaD (GVO57_04445, A0A7Z2S822)
  ADP-D-glycero-beta-D-manno-heptose = ADP-L-glycero-beta-D-manno-heptose [RHEA:17577]

Pathway: ADP-L-glycero-beta-D-manno-heptose biosynthesis (nucleotide-sugar biosynthesis) in Sphingomonas changnyeongensis.
